Organism: Longilinea arvoryzae. Proteins placed by automatic annotation (unreviewed entries).

Sub-pathway: UDP from UMP (UMPK route)
Step 1 of 1: UMP kinase (EC 2.7.4.22). Genes: pyrH (LARV_01651, A0A0S7BFW7)
  UMP + ATP = UDP + ADP [RHEA:24400]

Sub-pathway: CTP from UDP
Step 2 of 2: CTP synthase (glutamine hydrolyzing) (EC 6.3.4.2). Genes: pyrG (LARV_02134, A0A0S7BAC1)
  UTP + L-glutamine + ATP + H2O = CTP + L-glutamate + ADP + phosphate + 2 H(+) [RHEA:26426]
  L-glutamine + H2O = L-glutamate + NH4(+) [RHEA:15889]
  UTP + NH4(+) + ATP = CTP + ADP + phosphate + 2 H(+) [RHEA:16597]

Pathway: CTP biosynthesis via de novo pathway (pyrimidine metabolism) in Longilinea arvoryzae.
